Nsa2
Organism: Rattus norvegicus (translated from human by orthology)
Evidence: text mining, prediction, high-throughput screens or automatic expansion of pathway diagrams; not curated as such by hand
Identifier: A6I520

Text-mined or predicted regulation:
- Transcription factors without a cited paper, each regulates transcription of Nsa2: A6JL60, Tfap2a, Tfap2c [ENCODE-proximal]; Ets1 [PAZAR, DoRothEA confidence D]